# Protein biosynthesis > ribosome biogenesis > small ribosomal subunit (SSU) > SSU proteome > component RPS23

Organism: Actinidia chinensis
Source: MapMan bin assignment (PLAZA 5.0)

Genes assigned to this bin (5):
Actinidia05270, Actinidia13104, Actinidia11226, Actinidia03027, Actinidia38247

Identifier: 17.1.3.1.24
Parent bin: Protein biosynthesis > ribosome biogenesis > small ribosomal subunit (SSU) > SSU proteome
